Protein export - Pseudomonas fortuita
KEGG pathway pfou03060
Organism: Pseudomonas fortuita (Prokaryotes > Bacteria > other Gammaproteobacteria > Pseudomonas)
Genes are placed on KEGG's reference pathway by orthology. The organism may not use every step.
Class: Genetic Information Processing > Folding, sorting and degradation

Genes
- secY (OZ911_02590): (GenBank) preprotein translocase subunit SecY [K03076]
- secE (OZ911_02425): (GenBank) preprotein translocase subunit SecE [K03073]
- secG (OZ911_24805): (GenBank) preprotein translocase subunit SecG [K03075]
- secD (OZ911_04290): (GenBank) protein translocase subunit SecD [K03072]
- secF (OZ911_04295): (GenBank) protein translocase subunit SecF [K03074]
- yajC (OZ911_04285): (GenBank) preprotein translocase subunit YajC [K03210]
- yidC (OZ911_28845): (GenBank) membrane protein insertase YidC [K03217]
- secA (OZ911_23640): (GenBank) preprotein translocase subunit SecA [K03070; EC 7.4.2.8]
- secB (OZ911_26915): (GenBank) protein-export chaperone SecB [K03071]
- ffh (OZ911_05245): (GenBank) signal recognition particle protein [K03106; EC 3.6.5.4]
- ffs (OZ911_20365): (GenBank) signal recognition particle sRNA small type [K01983]
- ftsY (OZ911_27205): (GenBank) signal recognition particle-docking protein FtsY [K03110]
- tatA (OZ911_05110): (GenBank) twin-arginine translocase TatA/TatE family subunit [K03116]
- OZ911_26740: twin-arginine translocase TatA/TatE family subunit [K03116]
- tatB (OZ911_05105): (GenBank) Sec-independent protein translocase protein TatB [K03117]
- tatB (OZ911_26745): (GenBank) Sec-independent protein translocase protein TatB [K03117]
- tatC (OZ911_05100): (GenBank) twin-arginine translocase subunit TatC [K03118]
- tatC (OZ911_26750): (GenBank) twin-arginine translocase subunit TatC [K03118]
- lepB (OZ911_22975): (GenBank) signal peptidase I [K03100; EC 3.4.21.89]
- lspA (OZ911_03280): (GenBank) signal peptidase II [K03101; EC 3.4.23.36]
